Organism: Nonomuraea pusilla. Proteins placed by automatic annotation (unreviewed entries).

Member: long-chain-fatty-acyl-CoA reductase (EC 1.2.1.50). Genes: SAMN05660976_04163 (A0A1H7VJ27)
  a long-chain fatty aldehyde + NADP(+) + CoA = a long-chain fatty acyl-CoA + NADPH + H(+) [RHEA:15437]

Pathway: fatty acid reduction for biolumincescence (lipid metabolism) in Nonomuraea pusilla.
